Organism: Glycomyces paridis. Proteins placed by automatic annotation (unreviewed entries).

Sub-pathway: protein N(6)-(lipoyl)lysine from octanoyl-[acyl-carrier-protein]
Step 1 of 2: lipoyl(octanoyl) transferase (EC 2.3.1.181). Genes: lipB (E9998_12370, A0A4V4HP40)
  octanoyl-[ACP] + L-lysyl-[protein] = N(6)-octanoyl-L-lysyl-[protein] + holo-[ACP] + H(+) [RHEA:17665]
Step 2 of 2: lipoyl synthase (EC 2.8.1.8). Genes: lipA (E9998_12550, A0A4V4HP35)
  [[Fe-S] cluster scaffold protein carrying a second [4Fe-4S](2+) cluster] + N(6)-octanoyl-L-lysyl-[protein] + 2 oxidized [2Fe-2S]-[ferredoxin] + 2 S-adenosyl-L-methionine + 4 H(+) = [[Fe-S] cluster scaffold protein] + N(6)-[(R)-dihydrolipoyl]-L-lysyl-[protein] + 4 Fe(3+) + 2 hydrogen sulfide + 2 5'-deoxyadenosine + 2 L-methionine + 2 reduced [2Fe-2S]-[ferredoxin] [RHEA:16585]

Pathway: protein lipoylation via endogenous pathway (protein modification) in Glycomyces paridis.
